MapMan bin: amino acid metabolism > synthesis > aspartate family > methionine
Species: Physcomitrium patens
Database: MapMan bin assignment (MapMan 3, cosmoss V1.6)
Identifier: 13.1.3.4
Parent bin: amino acid metabolism > synthesis > aspartate family
Child terms with annotated genes: amino acid metabolism > synthesis > aspartate family > methionine > cystathionine gamma-synthase (2); amino acid metabolism > synthesis > aspartate family > methionine > S-adenosylmethionine synthetase (5); amino acid metabolism > synthesis > aspartate family > methionine > homocysteine S-methyltransferase (9); amino acid metabolism > synthesis > aspartate family > methionine > methionine S-methyltransferase (5); amino acid metabolism > synthesis > aspartate family > methionine > cystathionine beta-lyase (1); amino acid metabolism > synthesis > aspartate family > methionine > methionine synthase (9)

Genes assigned to this bin (19):
- Pp1s109_127V6.1
- Pp1s159_132V6.1
- Pp1s244_65V6.1
- Pp1s244_65V6.2
- Pp1s244_70V6.1
- Pp1s244_74V6.1
- Pp1s255_66V6.1
- Pp1s255_66V6.2
- Pp1s257_12V6.1
- Pp1s27_81V6.1
- Pp1s33_110V6.1
- Pp1s33_110V6.2
- Pp1s399_19V6.1
- Pp1s399_19V6.2
- Pp1s399_19V6.3
- Pp1s399_19V6.4
- Pp1s399_19V6.5
- Pp1s55_44V6.1
- Pp1s72_111V6.1

Further genes annotated to more specific terms (16):
Pp1s8_46V6.1, Pp1s301_22V6.2, Pp1s73_45V6.2, Pp1s39_322V6.1, Pp1s49_246V6.1, Pp1s2_126V6.1, Pp1s47_20V6.1, Pp1s304_15V6.1, Pp1s73_196V6.1, Pp1s301_22V6.1, Pp1s152_35V6.1, Pp1s73_45V6.1, Pp1s304_15V6.2, Pp1s245_12V6.1, Pp1s10_84V6.1, Pp1s76_18V6.1
